N(7)-methylguanine-tRNA biosynthesis in Proteiniborus ethanoligenes

Class: tRNA modification. Proteins placed by automatic annotation (unreviewed entries).

Member: tRNA (guanine(46)-N(7))-methyltransferase (EC 2.1.1.33). Genes: trmB (SAMN05660462_02270, A0A1H3R9R6)
  guanosine(46) in tRNA + S-adenosyl-L-methionine = N(7)-methylguanosine(46) in tRNA + S-adenosyl-L-homocysteine [RHEA:42708]
